CDP-diacylglycerol biosynthesis in Lentilactobacillus curieae

Class: Phospholipid metabolism. Proteins placed by automatic annotation (unreviewed entries).

Sub-pathway: CDP-diacylglycerol from sn-glycerol 3-phosphate
Step 3 of 3: phosphatidate cytidylyltransferase (EC 2.7.7.41). Genes: PL11_009575 (A0A1S6QKM1)
  a 1,2-diacyl-sn-glycero-3-phosphate + CTP + H(+) = a CDP-1,2-diacyl-sn-glycerol + diphosphate [RHEA:16229]
